Organism: Dictyostelium discoideum

Inferred computationally, by protein orthology, from the curated human pathway; names of forms and residue numbers follow that pathway's proteins.

Steps in order:

(1) MAP2K1 binds MAPK3
Reaction: p-S218,S222-MAP2K1 (nek4) + MAPK3 (glkA) -> p-2S-MAP2K1:MAPK3
Location: cytosol
Where:
  p-S218,S222-MAP2K1 (nek4): with O-phospho-L-serine at 218, O-phospho-L-serine at 222
  p-2S-MAP2K1:MAPK3 = complex of p-S218,S222-MAP2K1 (nek4), MAPK3 (glkA)
PMID: 8388392
Leads to: step 2

(2) MAP2K1 phosphorylates MAPK3
Reaction: p-2S-MAP2K1:MAPK3 + 2 ATP -> p-T,Y-MAPK3:p-2S-MAP2K1 + 2 ADP
Location: cytosol
Catalyst: p-2S-MAP2K1:MAPK3, protein serine/threonine kinase activity (active unit: p-S218,S222-MAP2K1 (nek4)) (EC 2.7.11.-)
Inhibited by: p-2T-MAP2K1
Where:
  p-T,Y-MAPK3:p-2S-MAP2K1 = complex of p-S218,S222-MAP2K1 (nek4), p-T202,Y204-MAPK3 (glkA)
  p-T202,Y204-MAPK3 (glkA): with O-phospho-L-threonine at 202, O4'-phospho-L-tyrosine at 204
  p-2T-MAP2K1 = any of p-S218,S222,T286,T292-MAP2K1 (nek4), p-T286,T292-MAP2K1 (nek4)
  p-S218,S222,T286,T292-MAP2K1 (nek4): with O-phospho-L-serine at 218, O-phospho-L-serine at 222, O-phospho-L-threonine at 286, O-phospho-L-threonine at 292
  p-T286,T292-MAP2K1 (nek4): with O-phospho-L-threonine at 286, O-phospho-L-threonine at 292
PMID: 22177953, 8388392, 8131746, 23954936
Leads to: step 3

(3) Dissociation of p-T,Y-MAPK3:MAP2K1
Reaction: p-T,Y-MAPK3:p-2S-MAP2K1 -> p-S218,S222-MAP2K1 (nek4) + p-T202,Y204-MAPK3 (glkA)
Location: cytosol
PMID: 19219045
Leads on, in another pathway, to: p-T,Y MAPKs dimerize

Members (2): glkA, nek4

Name of the pathway: MAPK3 (ERK1) activation
Reactome R-DDI-110056; GO: ERK1 and ERK2 cascade (GO:0070371)

Part of: RAF-independent MAPK1/3 activation

PMID: 15543157, 22177953